Glutathione biosynthesis in Ruegeria pomeroyi DSS-3

Class: Sulfur metabolism. Proteins placed by automatic annotation (unreviewed entries).

Sub-pathway: glutathione from L-cysteine and L-glutamate
Step 2 of 2: glutathione synthase (EC 6.3.2.3). Genes: gshB (SPO0401, Q5LWE1)
  gamma-L-glutamyl-L-cysteine + glycine + ATP = glutathione + ADP + phosphate + H(+) [RHEA:13557]
